EMBL GEMs Tessaracoccus lapidicaptus IPBSL 7: Methylglyoxal Metabolism
Organism: Tessaracoccus lapidicaptus IPBSL 7
3 reactions and 7 genes.
The model file names no subsystems; reactions are grouped by the subsystem or pathway that their identifiers have in BiGG, VMH, KEGG or MetaCyc, so a group may be only a fragment of its pathway.

- H2O + (R)-S-Lactoylglutathione => Reduced glutathione + H+ + D-Lactate in the cytosol. Hydroxyacylglutathione hydrolase (EC 3.1.2.6), encoded by WP_068751363.1 or WP_068751571.1.
- Dihydroxyacetone phosphate => Methylglyoxal + Phosphate in the cytosol. Methylglyoxal synthase (EC 4.2.3.3), encoded by WP_068751827.1 or WP_078919956.1 (can also be spontaneous).
- H+ + Methylglyoxal + NADPH => Acetol + NADP+ in the cytosol. Aldose reductase (methylglyoxal) (EC 1.1.1.-), encoded by WP_068749655.1 or WP_068751615.1 or WP_068751995.1.